Organism: Xenorhabdus nematophila ATCC 19061. Proteins placed by automatic annotation (unreviewed entries).

Sub-pathway: glycolate from 2-phosphoglycolate
Step 1 of 1: phosphoglycolate phosphatase (EC 3.1.3.18). Genes: gph (XNC1_0057, D3VG55)
  2-phosphoglycolate + H2O = glycolate + phosphate [RHEA:14369]

Pathway: glycolate biosynthesis (organic acid metabolism) in Xenorhabdus nematophila ATCC 19061.
